XMP biosynthesis via de novo pathway in Corynebacterium flavescens

Class: Purine metabolism. Proteins placed by automatic annotation (unreviewed entries).

Sub-pathway: XMP from IMP
Step 1 of 1: IMP dehydrogenase (EC 1.1.1.205). Genes: guaB (CFLV_02585, A0A1L7CJY8)
  IMP + NAD(+) + H2O = XMP + NADH + H(+) [RHEA:11708]
